A KEGG organism pathway
Organism: Microbacterium arborescens (Prokaryotes > Bacteria > Actinomycetota > Microbacterium)
Projected from a reference pathway through KEGG orthologs, so not all of it need apply to this organism.

Reaction sequence 1
Step 1: D-Glucose 1-phosphate => dTDP-glucose. dTTP + D-Glucose 1-phosphate <=> Diphosphate + dTDP-glucose (R02328, EC 2.7.7.24). Catalysed by glucose-1-phosphate thymidylyltransferase: rfbA (QUC20_12150).
Step 2: dTDP-glucose => dTDP-4-oxo-6-deoxy-D-glucose. dTDP-glucose <=> dTDP-4-oxo-6-deoxy-D-glucose + H2O (R06513, EC 4.2.1.46). Catalysed by dTDP-glucose 4,6-dehydratase: rfbB (QUC20_12155).
Step 3: dTDP-4-oxo-6-deoxy-D-glucose <=> dTDP-4-dehydro-beta-L-rhamnose (R06514, EC 5.1.3.13). Catalysed by dTDP-4-dehydrorhamnose 3,5-epimerase/reductase: QUC20_12160.
Step 4: dTDP-4-dehydro-beta-L-rhamnose => dTDP-L-rhamnose. dTDP-L-rhamnose + NADP+ <=> dTDP-4-dehydro-beta-L-rhamnose + NADPH + H+ (R02777, EC 1.1.1.133). Catalysed by dTDP-4-dehydrorhamnose 3,5-epimerase/reductase: QUC20_12160.

Further reactions
  D-Glucose 1-phosphate <=> D-Glucose 6-phosphate (R08639, EC 5.4.2.2). Catalysed by phosphoglucomutase: pgm (QUC20_02900).
  1D-myo-Inositol 3-phosphate => myo-Inositol. 1D-myo-Inositol 3-phosphate + H2O <=> myo-Inositol + Orthophosphate (R01187, EC 3.1.3.25). Catalysed by myo-inositol-1(or 4)-monophosphatase: QUC20_00535, QUC20_03890.
  myo-Inositol => 2,4,6/3,5-Pentahydroxycyclohexanone. myo-Inositol + NAD+ <=> 2,4,6/3,5-Pentahydroxycyclohexanone + NADH + H+ (R01183, EC 1.1.1.18). Catalysed by myo-inositol 2-dehydrogenase / D-chiro-inositol 1-dehydrogenase: iolG (QUC20_02730).
  D-Glucose => D-Glucose 6-phosphate. ATP + D-Glucose <=> ADP + D-Glucose 6-phosphate (R00299, EC 2.7.1.2). Catalysed by glucokinase: QUC20_05760.

This pathway is Streptomycin biosynthesis - Microbacterium arborescens.
KEGG pathway mark00521
Class: Metabolism > Biosynthesis of other secondary metabolites

Streptomycin is an aminocyclitol-aminoglycoside antibiotic produced by Streptomyces griseus. Streptomycin consists of aminocyclitol (streptidine), 6-deoxyhexose (streptose), and N-methyl-L-glucosamine moieties, which are formed by independent biosynthetic pathways. All of the moieties are derived from D-glucose. The streptidine moiety is synthesized via myo-inositol, which is then oxidized at C-1 and transaminated to give scyllo-inosamine. After phosphorylation, the compound is transamidinated by arginine. The same procedure is repeated at the C-3 position. The streptose moiety is made from D-glucose via a dTDP-glucose pathway. The exact biosynthetic route for the N-methyl-L-glucosamine moiety is unknown, though the biosynthetic gene cluster have been proposed.

Modules complete in this genome
  dTDP-L-Rha biosynthesis, Glc-1P => dTDP-L-Rha (M00793)
